Galactose metabolism in Paucimonas lemoignei

Class: Carbohydrate metabolism. Proteins placed by automatic annotation (unreviewed entries).

Member: UDP-glucose 4-epimerase (EC 5.1.3.2). Genes: EDC30_101624 (A0A4R3I4I8)
  UDP-alpha-D-glucose = UDP-alpha-D-galactose [RHEA:22168]
